L-arabinan degradation in Tilletiopsis washingtonensis

Class: Glycan metabolism. Proteins placed by automatic annotation (unreviewed entries).

Other members. Genes: FA09DRAFT_323087 (A0A316Z0E6)
